Glutathione metabolism in Chaetura pelagica

Class: Sulfur metabolism. Proteins placed by automatic annotation (unreviewed entries).

Member: glutathione gamma-glutamate hydrolase (EC 3.4.19.13); gamma-glutamyltransferase (EC 2.3.2.2). Genes: M959_02992 (A0A093BEW9)
  an S-substituted glutathione + H2O = an S-substituted L-cysteinylglycine + L-glutamate [RHEA:59468]
  an N-terminal (5-L-glutamyl)-[peptide] + an alpha-amino acid = 5-L-glutamyl amino acid + an N-terminal L-alpha-aminoacyl-[peptide] [RHEA:23904]
  glutathione + H2O = L-cysteinylglycine + L-glutamate [RHEA:28807]
